MapMan bin: Protein biosynthesis > ribosome biogenesis > large ribosomal subunit (LSU) > LSU proteome > component RPL31
Species: Carpinus fangiana
Database: MapMan bin assignment (PLAZA 5.0)
Identifier: 17.1.2.1.32
Parent bin: Protein biosynthesis > ribosome biogenesis > large ribosomal subunit (LSU) > LSU proteome

Genes assigned to this bin (2):
- Cfa009726
- Cfa010741
